Organism: Marinobacter similis. Proteins placed by automatic annotation (unreviewed entries).

Sub-pathway: L-methionine from S-methyl-5-thio-alpha-D-ribose 1-phosphate
Step 2 of 6: methylthioribulose 1-phosphate dehydratase (EC 4.2.1.109). Genes: mtnB (AU14_17230, W5YKT9)
  5-(methylsulfanyl)-D-ribulose 1-phosphate = 5-methylsulfanyl-2,3-dioxopentyl phosphate + H2O [RHEA:15549]
Step 3 of 6: acireductone synthase (EC 3.1.3.77). Genes: mtnC (AU14_17220, W5YKV9)
  5-methylsulfanyl-2,3-dioxopentyl phosphate + H2O = 1,2-dihydroxy-5-(methylsulfanyl)pent-1-en-3-one + phosphate [RHEA:21700]

Pathway: L-methionine biosynthesis via salvage pathway (amino-acid biosynthesis) in Marinobacter similis.
